Lipoprotein biosynthesis (signal peptide cleavage) in Waltera intestinalis

Class: Protein modification. Proteins placed by automatic annotation (unreviewed entries).

Other members. Genes: lspA (FYJ59_05750, A0A6L5YJB0)
